L-tryptophan biosynthesis in Ancylobacter tetraedralis

Class: Amino-acid biosynthesis. Proteins placed by automatic annotation (unreviewed entries).

Sub-pathway: L-tryptophan from chorismate
Step 1 of 5: anthranilate synthase (EC 4.1.3.27). Genes: trpE (FHS55_004539, A0A839ZGI5)
  chorismate + L-glutamine = anthranilate + pyruvate + L-glutamate + H(+) [RHEA:21732]
Step 2 of 5: anthranilate phosphoribosyltransferase (EC 2.4.2.18). Genes: trpD (FHS55_004541, A0A839ZH06)
  N-(5-phospho-beta-D-ribosyl)anthranilate + diphosphate = 5-phospho-alpha-D-ribose 1-diphosphate + anthranilate [RHEA:11768]
Step 3 of 5: phosphoribosylanthranilate isomerase (EC 5.3.1.24). Genes: trpF (FHS55_001245, A0A839Z7H7)
  N-(5-phospho-beta-D-ribosyl)anthranilate = 1-(2-carboxyphenylamino)-1-deoxy-D-ribulose 5-phosphate [RHEA:21540]
Step 4 of 5: indole-3-glycerol-phosphate synthase (EC 4.1.1.48). Genes: trpC (FHS55_004542, A0A839ZH45)
  1-(2-carboxyphenylamino)-1-deoxy-D-ribulose 5-phosphate + H(+) = (1S,2R)-1-C-(indol-3-yl)glycerol 3-phosphate + CO2 + H2O [RHEA:23476]
Step 5 of 5: tryptophan synthase (EC 4.2.1.20). Genes: trpA (FHS55_001247, A0A839Z4T4), trpB (FHS55_001246, A0A839Z6N0)
  (1S,2R)-1-C-(indol-3-yl)glycerol 3-phosphate + L-serine = D-glyceraldehyde 3-phosphate + L-tryptophan + H2O [RHEA:10532]
